Organism: Rattus norvegicus

Ligands in cell-cell communication lists:
- [this receptor]: listed by ConnectomeDB2025; inferred from the human pair; PMID 25171406

Receptor: Pcdhga1